Organism: Palleronia aestuarii. Proteins placed by automatic annotation (unreviewed entries).

Member: preQ1 synthase (EC 1.7.1.13). Genes: queF (LX81_00215, A0A2W7NT16)
  7-aminomethyl-7-carbaguanine + 2 NADP(+) = 7-cyano-7-carbaguanine + 2 NADPH + 3 H(+) [RHEA:13409]
Member: tRNA-guanosine(34) preQ1 transglycosylase (EC 2.4.2.29). Genes: tgt (LX81_01411, A0A2W7NM12)
  7-aminomethyl-7-carbaguanine + guanosine(34) in tRNA = 7-aminomethyl-7-carbaguanosine(34) in tRNA + guanine [RHEA:24104]
Member: S-adenosylmethionine:tRNA ribosyltransferase-isomerase (EC 2.4.99.17). Genes: queA (LX81_02291, A0A2W7Q2P6)
  7-aminomethyl-7-carbaguanosine(34) in tRNA + S-adenosyl-L-methionine = epoxyqueuosine(34) in tRNA + adenine + L-methionine + 2 H(+) [RHEA:32155]

Pathway: tRNA-queuosine biosynthesis (trna modification) in Palleronia aestuarii.
